Organism: Barnesiella intestinihominis YIT 11860
Category: Metabolite Pathway / Metabolic
Propagated by homology from SMP0002039

## Summary
The process of oleic acid B-oxidation starts with a 2-trans,5-cis-tetradecadienoyl-CoA that can be either be processed by an enoyl-CoA hydratase by interacting with a water molecules resulting in a 3-hydroxy-5-cis-tetradecenoyl-CoA, which can be oxidized in the fatty acid beta-oxidation. On the other hand 2-trans,5-cis-tetradecadienoyl-CoA can become a 3-trans,5-cis-tetradecadienoyl-CoA through a isomerase. This results interact with a water molecule through a acyl-CoA thioesterase resulting in a hydrogen ion, a coenzyme A and a 3,5-tetradecadienoate

## Genes in the diagram
menB, HMPREF9448_01948

## Compounds and other labels in the diagram
2-trans,5-cis-tetradecadienoyl-CoA; 3,5-tetradecadienoate; 3,5-Tetradecadienoyl-CoA; 3-hydroxy-5-cis-tetradecenoyl-CoA; Acyl-CoA; Coenzyme A; Fatty acid; Hydrogen Ion; Water

Pathway: Oleic Acid Oxidation (SMP0463709)